Oxalate degradation in Streptomyces cahuitamycinicus

Class: Metabolic intermediate degradation. Proteins placed by automatic annotation (unreviewed entries).

Sub-pathway: CO(2) and formate from oxalate
Step 1 of 2: formyl-CoA transferase (EC 2.8.3.16). Genes: frc (C1J00_34310, A0A2N8TFN6)
  formyl-CoA + oxalate = oxalyl-CoA + formate [RHEA:16545]
